Folate biosynthesis in Alteromonas stellipolaris LMG 21861
Subsystem of EMBL GEMs Alteromonas stellipolaris LMG 21861, a genome-scale metabolic model of Alteromonas stellipolaris LMG 21861. It holds 3 reactions and 3 genes.
The model file names no subsystems; reactions are grouped by the subsystem or pathway that their identifiers have in BiGG, VMH, KEGG or MetaCyc, so a group may be only a fragment of its pathway.

1. Dihydroneopterin aldolase
   Dihydroneopterin → Glycolaldehyde + 2 Amino 4 hydroxy 6 hydroxymethyl 7 8 dihydropteridine  (cytosol)
   Genes: folK

2. Dihydropteroate synthase
   4-Aminobenzoate + 2 Amino 4 hydroxy 6 hydroxymethyl 7 8 dihydropteridine → Dihydropteroate + H2O  (cytosol)
   Genes: folP

3. PABB, EC 2.6.1.85
   Chorismate + Ammonium → 4-amino-4-deoxychorismate + H2O  (cytosol)
   Genes: WP_057791756.1